Lipoprotein biosynthesis (N-acyl transfer) in Candidatus Koribacter versatilis Ellin345

Class: Protein modification. Proteins placed by automatic annotation (unreviewed entries).

Member: apolipoprotein N-acyltransferase (EC 2.3.1.269). Genes: lnt (Acid345_2341, Q1IP58)
  N-terminal S-1,2-diacyl-sn-glyceryl-L-cysteinyl-[lipoprotein] + a glycerophospholipid = N-acyl-S-1,2-diacyl-sn-glyceryl-L-cysteinyl-[lipoprotein] + a 2-acyl-sn-glycero-3-phospholipid + H(+) [RHEA:48228]
